L-arginine biosynthesis in Chryseobacterium rhizoplanae

Class: Amino-acid biosynthesis. Proteins placed by automatic annotation (unreviewed entries).

Sub-pathway: N(2)-acetyl-L-ornithine from L-glutamate
Step 2 of 4: acetylglutamate kinase (EC 2.7.2.8). Genes: argB (SAMN06265171_101220, A0A521AKQ8)
  N-acetyl-L-glutamate + ATP = N-acetyl-L-glutamyl 5-phosphate + ADP [RHEA:14629]
Step 3 of 4: N-acetyl-gamma-glutamyl-phosphate reductase (EC 1.2.1.38). Genes: argC (SAMN06265171_101217, A0A521AKD8)
  N-acetyl-L-glutamate 5-semialdehyde + phosphate + NADP(+) = N-acetyl-L-glutamyl 5-phosphate + NADPH + H(+) [RHEA:21588]

Sub-pathway: carbamoyl phosphate from bicarbonate
Step 1 of 1: carbamoyl-phosphate synthase (glutamine-hydrolyzing) (EC 6.3.5.5). Genes: carA (SAMN06265171_101225, A0A521AKS7)
  hydrogencarbonate + L-glutamine + 2 ATP + H2O = carbamoyl phosphate + L-glutamate + 2 ADP + phosphate + 2 H(+) [RHEA:18633]
  L-glutamine + H2O = L-glutamate + NH4(+) [RHEA:15889]
Step 1 of 1: carbamoyl-phosphate synthase (glutamine-hydrolyzing) (EC 6.3.5.5); carbamoyl-phosphate synthase (ammonia) (EC 6.3.4.16). Genes: carB (SAMN06265171_101227, A0A521AKQ7)
  hydrogencarbonate + L-glutamine + 2 ATP + H2O = carbamoyl phosphate + L-glutamate + 2 ADP + phosphate + 2 H(+) [RHEA:18633]
  hydrogencarbonate + NH4(+) + 2 ATP = carbamoyl phosphate + 2 ADP + phosphate + 2 H(+) [RHEA:18029]

Sub-pathway: L-arginine from L-ornithine and carbamoyl phosphate
Step 3 of 3: argininosuccinate lyase (EC 4.3.2.1). Genes: argH (SAMN06265171_101222, A0A521AL54)
  2-(N(omega)-L-arginino)succinate = fumarate + L-arginine [RHEA:24020]

Not placed at a step:
Member: N-succinylornithine carbamoyltransferase (EC 2.1.3.11). Genes: argF' (SAMN06265171_101219, A0A521AKK7)
  N(2)-succinyl-L-ornithine + carbamoyl phosphate = N(2)-succinyl-L-citrulline + phosphate + H(+) [RHEA:25884]
Other members. Genes: SAMN06265171_101216 (A0A521AKD5)
